Organism: Zea mays CML277
Source: MaizeGDB_E2P2_CML277 E2P2 pathway table (computationally predicted pathway/genome database)

Steps:
1. urate + dioxygen + H2O => (S)-5-hydroxyisourate + hydrogen peroxide (EC 1.7.3.3)
   enzyme: factor independent urate hydroxylase, encoded by Zm00024ab149380
2. (S)-5-hydroxyisourate + H2O => (S)-2-oxo-4-hydroxy-4-carboxy-5-ureidoimidazoline + H+ (EC 3.5.2.17)
   enzyme: hydroxyisourate hydrolase, encoded by Zm00024ab400680
3. H+ + (S)-2-oxo-4-hydroxy-4-carboxy-5-ureidoimidazoline => (S)-(+)-allantoin + CO2 (EC 4.1.1.97)
   enzyme: 2-oxo-4-hydroxy-4-carboxy-5-ureidoimidazoline decarboxylase, encoded by Zm00024ab400680

Genes (2): Zm00024ab149380, Zm00024ab400680

This is the pathway urate conversion to allantoin I

Identifier: PWY-5691
Pathway class: Urate Degradation
Linked pathways: (S)-(+)-allantoin -> Allantoin Degradation
Evidence in the reference record: computational, experimental
References: PMID 1998721

Summary (from the reference record of this pathway):
The purine degradation pathway plays an important role in nitrogen metabolism in most organisms. The final product of de novo purine biosynthesis, IMP, is degraded through sequential enzymatic steps into urate, which contains a high level of nitrogen [PMID 11891236] (see purine nucleotides degradation I (plants)). In most organisms, including some bacteria, plants, and certain animals, urate is metabolized via a common pathway, producing the stereospecific form (S)-(+)-allantoin as the final product [PMID 16317038]. Some organisms that are not able to degrade urate include humans, apes, birds and reptiles [PMID 16462750]. It has previously been thought that allantoin is formed from urate in a single step, catalyzed by sepiapterin reductase. However, it is now established that the process involves three different enzymes [PMID 16462750]. In the first step of the pathway factor-independent urate hydroxylase catalyzes the conversion of urate to 5-hydroxyisourate. 5-hydroxyisourate is relatively unstable, and indeed decomposes in vitro to yield allantoin. However, this spontaneous reaction is unlikely to be physiologically relevant, because spontaneous decomposition yields racemic allantoin, while organisms contain mostly the (S)-(+)-allantoin enantiomer. An enzyme that catalyzes the hydrolysis of the N1-C6 bond of 5-hydroxyisourate, forming 2-oxo-4-hydroxy-4-carboxy-5-ureidoimidazoline, has been discovered and isolated from Glycine max [PMID 10567345]. An enzyme that catalyzes the decarboxylation of 2-oxo-4-hydroxy-4-carboxy-5-ureidoimidazoline to (S)-(+)-allantoin was first discovered in mouse [PMID 16462750] and later purified from Arabidopsis thaliana col[PMID 20167108, 20511299] and Bacillus subtilis [PMID 17567580]. This pathway is part of various metaboilc processes, including both degradative pathways, such as the degradation of purines to glyoxylate and urea or ammonia, and biosynthetic pathways, such as the plant biosynthesis of ureides, which is part of the mechanism used by tropical legumes to trasport the nitrogen fixed by their bacterial symbionts in the root nodules to the rest of the plant (see ureide biosynthesis).
